5-phospho-alpha-D-ribose 1-diphosphate biosynthesis in Vespula vulgaris

Class: Metabolic intermediate biosynthesis. Proteins placed by automatic annotation (unreviewed entries).

Sub-pathway: 5-phospho-alpha-D-ribose 1-diphosphate from D-ribose 5-phosphate (route I)
Step 1 of 1: ribose-phosphate diphosphokinase (EC 2.7.6.1). Genes: HZH66_011881 (A0A834JFD0)
  D-ribose 5-phosphate + ATP = 5-phospho-alpha-D-ribose 1-diphosphate + AMP + H(+) [RHEA:15609]
